GPCR ligand binding

Organism: Mus musculus
Source: Reactome R-MMU-500792

Inferred computationally, by protein orthology, from the curated human pathway; names of forms and residue numbers follow that pathway's proteins.

PMID: 12688373, 15251227, 12761335

Parent pathway: Signaling by GPCR
Sub-pathways:
- Class C/3 (Metabotropic glutamate/pheromone receptors)
- Class A/1 (Rhodopsin-like receptors)
- Class B/2 (Secretin family receptors)

Genes (sub-pathways included) (422): 10694, 1175, 1177, 1188, 1190, 2182, 2213, 3860, 3877, 3879, 3884, 3902, 5585, 8967, 9208, 9250, Ackr2, Ackr3, Ackr4, Adcyap1, Adcyap1r1, Adgre1, Adgre5, Adm, Adm2, Adora1, Adora2a, Adora2b, Adora3, Adra1a, Adra1b, Adra1d, Adra2a, Adra2b, Adra2c, Adrb1, Adrb2, Adrb3, Agt, Agtr1a, Agtr2, Anxa1, Apln, Aplnr, App, Avp, Avpr1a, Avpr1b, Avpr2, Bdkrb1, Bdkrb2, Brs3, C3, C3ar1, C5ar1, C5ar2, Calca, Calcb, Calcr, Calcrl, Casr, Cck, Cckar, Cckbr, Ccl1, Ccl11, Ccl12, Ccl17, Ccl19, Ccl20, Ccl21a, Ccl21b, Ccl22, Ccl25, Ccl27a, Ccl28, Ccl3, Ccl4, Ccl5, Ccl6, Ccl7, Ccl9, Ccr10, Ccr3, Ccr4, Ccr5, Ccr6, Ccr7, Ccr8, Ccr9, Ccrl2, Cd55, Cga, Chrm1, Chrm2, Chrm3, Chrm4, Chrm5, Cmklr1, Cnr1, Cnr2, Cort, Crh, Crhbp, Crhr1, Crhr2, Cx3cl1, Cx3cr1, Cxcl1, Cxcl10, Cxcl11, Cxcl12, Cxcl13, Cxcl16, Cxcl2, Cxcl3, Cxcl5, Cxcl9, Cxcr1, Cxcr2, Cxcr3, Cxcr4, Cxcr5, Cxcr6, Cysltr1, Cysltr2, Drd1, Drd2, Drd3, Drd4, Drd5, Ece1, Edn1, Edn2, Edn3, Ednra, Ednrb, Eef1ece2, F2, F2r, F2rl1, F2rl2, F2rl3, Ffar1, Ffar2, Ffar3, Fpr-rs3, Fpr-rs4, Fpr-rs6, Fpr-rs7, Fpr1, Fpr2, Fpr3, Fshb, Fshr, Gabbr1, Gabbr2, Gal, Galr1, Galr2, Galr3, Gcg, Gcgr, Ghrh, Ghrhr, Gip, Gipr, Glp1r, Glp2r, Gnas, Gnb1, Gnb2, Gnb3, Gnb4, Gnb5, Gng10, Gng11, Gng12, Gng13, Gng2, Gng3, Gng4, Gng5, Gng7, Gng8, Gngt1, Gngt2, Gnrh1, Gnrhr, Gpbar1, Gper1, Gpha2, Gphb5, Gpr132, Gpr143, Gpr17, Gpr18, Gpr183, Gpr31b, Gpr35, Gpr37, Gpr37l1, Gpr39, Gpr4, Gpr55, Gpr65, Gpr68, Gprc6a, Grm1, Grm2, Grm3, Grm4, Grm5, Grm6, Grm7, Grm8, Grp, Grpr, Hc, Hcar1, Hcar2, Hcrt, Hcrtr1, Hcrtr2, Hebp1, Hrh1, Hrh2, Hrh3, Hrh4, Htr1a, Htr1b, Htr1d, Htr1f, Htr2a, Htr2b, Htr2c, Htr4, Htr5a, Htr6, Htr7, Iapp, Insl3, Insl5, Kel, Kiss1, Kiss1r, Kng2, Lhb, Lhcgr, Lpar1, Lpar2, Lpar3, Lpar4, Lpar5, Lpar6, Ltb4r1, Ltb4r2, Mc1r, Mc2r, Mc3r, Mc4r, Mc5r, Mchr1, Mtnr1a, Mtnr1b, Nln, Nmb, Nmbr, Nms, Nmu, Nmur1, Nmur2, Npb, Npbwr1, Npff, Npffr1, Npffr2, Nps, Npsr1, Npw, Npy, Npy1r, Npy2r, Npy4r, Npy5r, Nts, Ntsr1, Ntsr2, Opn1mw, Opn1sw, Opn3, Opn4, Opn5, Oprd1, Oprk1, Oprl1, Oprm1, Oxgr1, Oxt, Oxtr, P2ry1, P2ry10, P2ry12, P2ry13, P2ry14, P2ry2, P2ry4, P2ry6, Pdyn, Penk, Pf4, Plppr1, Plppr2, Plppr3, Plppr4, Plppr5, Pmch, Pnoc, Pomc, Ppbp, Ppy, Prlh, Prlhr, Prok1, Prok2, Prokr1, Prokr2, Psap, Ptafr, Ptgdr, Ptgdr2, Ptger1, Ptger2, Ptger3, Ptger4, Ptgfr, Ptgir, Pth, Pth1r, Pth2, Pth2r, Pthlh, Pyy, Qrfp, Qrfpr, Qrfprl, Ramp1, Ramp2, Ramp3, Rgr, Rho, Rln1, Rln3, Rrh, Rxfp1, Rxfp2, Rxfp3, Rxfp4, S1pr1, S1pr2, S1pr3, S1pr4, S1pr5, Sct, Sctr, Sst, Sstr1, Sstr2, Sstr3, Sstr4, Sstr5, Sucnr1, Taar1, Taar2, Taar3, Taar5, Taar6, Taar8b, Taar8c, Taar9, Tac1, Tac2, Tacr1, Tacr2, Tacr3, Tas1r1, Tas1r2, Tas1r3, Tas2r105, Tas2r107, Tas2r108, Tas2r118, Tas2r119, Tas2r120, Tas2r121, Tas2r126, Tas2r130, Tas2r131, Tas2r135, Tas2r136, Tas2r137, Tas2r138, Tas2r139, Tas2r140, Tas2r144, Tbxa2r, Trh, Trhr, Tshb, Tshr, Ucn, Ucn2, Ucn3, Uts2, Uts2b, Uts2r, Vip, Vipr1, Vipr2, Xcl1, Xcr1, Xk